Organism: Neisseria weixii. Proteins placed by automatic annotation (unreviewed entries).

Sub-pathway: 3-deoxy-D-manno-octulosonate from D-ribulose 5-phosphate
Step 2 of 3: 3-deoxy-8-phosphooctulonate synthase (EC 2.5.1.55). Genes: EGK74_10140 (A0A3N4MP94)
  D-arabinose 5-phosphate + phosphoenolpyruvate + H2O = 3-deoxy-alpha-D-manno-2-octulosonate-8-phosphate + phosphate [RHEA:14053]

Pathway: 3-deoxy-D-manno-octulosonate biosynthesis (carbohydrate biosynthesis) in Neisseria weixii.
